Organism: Oryctolagus cuniculus. Proteins placed by automatic annotation (unreviewed entries).

Member: palmitoyl-CoA hydrolase (EC 3.1.2.2). Genes: ENSOCUG00000008092.4 (G1SUG2)
  hexadecanoyl-CoA + H2O = hexadecanoate + CoA + H(+) [RHEA:16645]
  tetradecanoyl-CoA + H2O = tetradecanoate + CoA + H(+) [RHEA:40119]
  dodecanoyl-CoA + H2O = dodecanoate + CoA + H(+) [RHEA:30135]
  butanoyl-CoA + H2O = butanoate + CoA + H(+) [RHEA:40111]
Member: palmitoyl-CoA hydrolase (EC 3.1.2.2). Genes: ENSOCUG00000012605.4 (G1T3P1)
  hexadecanoyl-CoA + H2O = hexadecanoate + CoA + H(+) [RHEA:16645]
  tetradecanoyl-CoA + H2O = tetradecanoate + CoA + H(+) [RHEA:40119]
  decanoyl-CoA + H2O = decanoate + CoA + H(+) [RHEA:40059]
  dodecanoyl-CoA + H2O = dodecanoate + CoA + H(+) [RHEA:30135]
  (9Z)-octadecenoyl-CoA + H2O = (9Z)-octadecenoate + CoA + H(+) [RHEA:40139]
  octadecanoyl-CoA + H2O = octadecanoate + CoA + H(+) [RHEA:30139]
  octanoyl-CoA + H2O = octanoate + CoA + H(+) [RHEA:30143]
Member: unspecific monooxygenase (EC 1.14.14.1). Genes: Q28675, LOC100342322 (Q29508), ENSOCUG00000001216.3 (A0A5F9C134)
  an organic molecule + reduced [NADPH--hemoprotein reductase] + O2 = an alcohol + oxidized [NADPH--hemoprotein reductase] + H2O + H(+) [RHEA:17149]
  (5Z,8Z,11Z,14Z,17Z)-eicosapentaenoate + reduced [NADPH--hemoprotein reductase] + O2 = 19-hydroxy-(5Z,8Z,11Z,14Z,17Z)-eicosapentaenoate + oxidized [NADPH--hemoprotein reductase] + H2O + H(+) [RHEA:39787]
  (5Z,8Z,11Z)-eicosatrienoate + reduced [NADPH--hemoprotein reductase] + O2 = 19-hydroxy-(5Z,8Z,11Z)-eicosatrienoate + oxidized [NADPH--hemoprotein reductase] + H2O + H(+) [RHEA:50076]
  dodecanoate + reduced [NADPH--hemoprotein reductase] + O2 = 11-hydroxydodecanoate + oxidized [NADPH--hemoprotein reductase] + H2O + H(+) [RHEA:39751]
  (4Z,7Z,10Z,13Z,16Z,19Z)-docosahexaenoate + reduced [NADPH--hemoprotein reductase] + O2 = 21-hydroxy-(4Z,7Z,10Z,13Z,16Z,19Z)-docosahexaenoate + oxidized [NADPH--hemoprotein reductase] + H2O + H(+) [RHEA:50088]
  tetradecanoate + reduced [NADPH--hemoprotein reductase] + O2 = 13-hydroxytetradecanoate + oxidized [NADPH--hemoprotein reductase] + H2O + H(+) [RHEA:50096]
Member. Genes: ACOT12 (G1SNS0), ENSOCUG00000008092.4 (A0A5F9D206)
  butanoyl-CoA + H2O = butanoate + CoA + H(+) [RHEA:40111]
Member: acetyl-CoA hydrolase (EC 3.1.2.1). Genes: ACOT12 (A0A5F9DBT2)
  butanoyl-CoA + H2O = butanoate + CoA + H(+) [RHEA:40111]
  hexanoyl-CoA + H2O = hexanoate + CoA + H(+) [RHEA:40115]
  acetyl-CoA + H2O = acetate + CoA + H(+) [RHEA:20289]
Other members. Genes: ENSOCUG00000012605.4 (A0A5F9CKV9)

Pathway: fatty acid metabolism (lipid metabolism) in Oryctolagus cuniculus.
